Murein Recycling in bacterium A52C2
Subsystem of EMBL GEMs bacterium A52C2, a genome-scale metabolic model of bacterium A52C2. It holds 29 reactions and 23 genes.
The model file names no subsystems; reactions are grouped by the subsystem or pathway that their identifiers have in BiGG, VMH, KEGG or MetaCyc, so a group may be only a fragment of its pathway.

1. Murein D,D-endopeptidase (murein5px4p) (periplasm) (MDDEP3pp)
   H2O + Two disacharide linked murein units, pentapeptide crosslinked tetrapeptide (A2pm->D-ala) (middle of chain) → Two linked disacharide pentapeptide and tetrapeptide murein units (uncrosslinked, middle of chain)  (periplasm)
   Genes: WP_092496357.1

2. Murein D,D-endopeptidase (murein4px4px4p) (periplasm) (MDDEP4pp)
   H2O + Three disacharide linked murein units (tetrapeptide crosslinked tetrapeptide (A2pm->D-ala) & tetrapeptide corsslinked tetrapeptide (A2pm->D-ala)) (middle of chain) → Three disacharide linked murein units (tetrapeptide crosslinked tetrapeptide (A2pm->D-ala), one uncrosslinked tetrapaptide) (middle of chain)  (periplasm)
   Genes: WP_092496357.1

3. Murein lytic transglycosylase (murein4px4p4p) (periplasm) (MLTGY4pp)
   Three disacharide linked murein units (tetrapeptide crosslinked tetrapeptide (A2pm->D-ala), one uncrosslinked tetrapaptide) (middle of chain) → N-Acetyl-D-glucosamine(anhydrous)N-Acetylmuramyl-tetrapeptide + Two disacharide linked murein units, tetrapeptide corsslinked tetrapeptide (A2pm->D-ala) (middle of chain)  (periplasm)
   Genes: WP_092495893.1 or WP_092496308.1 or WP_092497507.1 or WP_092499298.1

4. N-Acetyl-D-glucosamine(anhydrous)N-Acetylmuramyl-tetrapeptide amidase (periplasm) (AGM4PApp)
   N-Acetyl-D-glucosamine(anhydrous)N-Acetylmuramyl-tetrapeptide + H2O → L-alanine-D-glutamate-meso-2,6-diaminoheptanedioate-D-alanine + N-Acetyl-D-glucosamine(anhydrous)N-Acetylmuramic acid  (periplasm)
   Genes: WP_092495445.1 or WP_092498177.1

5. Tetrapeptide (LalaDgluMdapDala) transport via ABC system (periplasm) (4PEPTabcpp)
   ATP [cytosol] + H2O [cytosol] + L-alanine-D-glutamate-meso-2,6-diaminoheptanedioate-D-alanine [periplasm] → L-alanine-D-glutamate-meso-2,6-diaminoheptanedioate-D-alanine [cytosol] + ADP [cytosol] + H+ [cytosol] + Phosphate [cytosol]
   Genes: (WP_092495631.1 and WP_092495634.1 and WP_092495815.1 and WP_092496392.1 and WP_092496626.1) or (WP_092495631.1 and WP_092495815.1 and WP_092495819.1 and WP_092496392.1 and WP_092496626.1)

6. Tetrapeptide L,D-carboxypeptidase (4PCP)
   L-alanine-D-glutamate-meso-2,6-diaminoheptanedioate-D-alanine + H2O → L-alanine-D-glutamate-meso-2,6-diaminoheptanedioate + D-Alanine  (cytosol)

7. L-alanyl-gamma-D-glutamyl-meso-diaminopimelate hydrolase (LADGMDH)
   L-alanine-D-glutamate-meso-2,6-diaminoheptanedioate + H2O → Meso-2,6-Diaminoheptanedioate + L-alanine-D-glutamate  (cytosol)

8. L-alanyl-gamma-glutamate epimerase (ALAGLUE), EC 5.1.1.20
   L-alanine-D-glutamate ⇌ L-alanine-L-glutamate  (cytosol)
   Genes: WP_092495952.1

9. L-alanyl-gamma-L-glutamate peptidase (LALGP), EC 3.4.13.18
   L-alanine-L-glutamate + H2O → L-Alanine + L-Glutamate  (cytosol)

10. UDP-N-acetylmuramate:L-alanyl-gamma-D-glutamyl-meso-diaminopimelate ligase (UM3PL)
   L-alanine-D-glutamate-meso-2,6-diaminoheptanedioate + ATP + UDP-N-acetylmuramate → ADP + H+ + Phosphate + UDP-N-acetylmuramoyl-L-alanyl-D-gamma-glutamyl-meso-2,6-diaminopimelate  (cytosol)

11. GlcNAc-anhMurNAc tetrapeptide transport in via proton symport (periplasm) (AGM4Pt2pp)
   N-Acetyl-D-glucosamine(anhydrous)N-Acetylmuramyl-tetrapeptide [periplasm] + H+ [periplasm] → N-Acetyl-D-glucosamine(anhydrous)N-Acetylmuramyl-tetrapeptide [cytosol] + H+ [cytosol]

12. N-Acetyl-D-glucosamine(anhydrous)N-Acetylmuramyl-tetrapeptide amidase (AGM4PA)
   N-Acetyl-D-glucosamine(anhydrous)N-Acetylmuramyl-tetrapeptide + H2O → L-alanine-D-glutamate-meso-2,6-diaminoheptanedioate-D-alanine + N-Acetyl-D-glucosamine(anhydrous)N-Acetylmuramic acid  (cytosol)
   Genes: WP_092496065.1 or WP_092498177.1

13. N-Acetyl-D-glucosamine(anhydrous)N-Acetylmuramyl beta -1,4-N-acetylglucosaminidase (AGMH)
   N-Acetyl-D-glucosamine(anhydrous)N-Acetylmuramic acid + H2O → N-Acetyl-D-glucosamine + 1,6-anhydrous-N-Acetylmuramate  (cytosol)
   Genes: WP_092495403.1

14. N-acetylglucosamine kinase (ACGAMK), EC 2.7.1.59
   N-Acetyl-D-glucosamine + ATP → N-Acetyl-D-glucosamine 6-phosphate + ADP + H+  (cytosol)
   Genes: WP_092499382.1

15. 1,6-anhydrous-N-Acetylmuramate kinase (ANHMK)
   1,6-anhydrous-N-Acetylmuramate + ATP + H2O → N-acetylmuramate 6-phosphate + ADP + H+  (cytosol)
   Genes: WP_092495617.1

16. N-Acetyl-D-glucosamine(anhydrous)N-Acetylmuramyl-tetrapeptide L,D-carboxypeptidase (AGM4PCP)
   N-Acetyl-D-glucosamine(anhydrous)N-Acetylmuramyl-tetrapeptide + H2O → D-Alanine + N-Acetyl-D-glucosamine(anhydrous)N-Acetylmuramyl-tripeptide  (cytosol)

17. N-Acetyl-D-glucosamine(anhydrous)N-Acetylmuramyl-tripeptide amidase (AGM3PA)
   N-Acetyl-D-glucosamine(anhydrous)N-Acetylmuramyl-tripeptide + H2O → L-alanine-D-glutamate-meso-2,6-diaminoheptanedioate + N-Acetyl-D-glucosamine(anhydrous)N-Acetylmuramic acid  (cytosol)
   Genes: WP_092496065.1 or WP_092498177.1

18. N-Acetyl-D-glucosamine(anhydrous)N-Acetylmuramyl-tripeptide beta -1,4-N-acetylglucosaminidase (AGM3PH)
   N-Acetyl-D-glucosamine(anhydrous)N-Acetylmuramyl-tripeptide + H2O → N-Acetyl-D-glucosamine + 1,6-anhydrous-N-Acetylmuramyl-tripeptide  (cytosol)
   Genes: WP_092495403.1

19. Anhydrous-N-Acetylmuramyl-tripeptide amidase (AM3PA)
   1,6-anhydrous-N-Acetylmuramyl-tripeptide + H2O → L-alanine-D-glutamate-meso-2,6-diaminoheptanedioate + 1,6-anhydrous-N-Acetylmuramate  (cytosol)
   Genes: WP_092496065.1 or WP_092498177.1

20. N-Acetyl-D-glucosamine(anhydrous)N-Acetylmuramyl-tetrapeptide beta -1,4-N-acetylglucosaminidase (AGM4PH)
   N-Acetyl-D-glucosamine(anhydrous)N-Acetylmuramyl-tetrapeptide + H2O → N-Acetyl-D-glucosamine + 1,6-anhydrous-N-Acetylmuramyl-tetrapeptide  (cytosol)
   Genes: WP_092495403.1

21. Anhydrous-N-Acetylmuramyl-tetrapeptide amidase (AM4PA)
   1,6-anhydrous-N-Acetylmuramyl-tetrapeptide + H2O → L-alanine-D-glutamate-meso-2,6-diaminoheptanedioate-D-alanine + 1,6-anhydrous-N-Acetylmuramate  (cytosol)
   Genes: WP_092496065.1 or WP_092498177.1

22. Murein D,D-endopeptidase (murein4px4p) (periplasm) (MDDEP1pp)
   H2O + Two disacharide linked murein units, tetrapeptide corsslinked tetrapeptide (A2pm->D-ala) (middle of chain) → Two linked disacharide tetrapeptide murein units (uncrosslinked, middle of chain)  (periplasm)
   Genes: WP_092496357.1

23. Murein lytic transglycosylase (murein4p4p) (periplasm) (MLTGY1pp)
   Two linked disacharide tetrapeptide murein units (uncrosslinked, middle of chain) → 2 N-Acetyl-D-glucosamine(anhydrous)N-Acetylmuramyl-tetrapeptide  (periplasm)
   Genes: WP_092495893.1 or WP_092496308.1 or WP_092497507.1 or WP_092499298.1

24. Murein L,D-endopeptidase (murein3px3p) (periplasm) (MLDEP1pp)
   H2O + Two disacharide linked murein units, tripeptide crosslinked tripeptide (A2pm->A2pm) (middle of chain) → Two linked disacharide tripeptide murein units (uncrosslinked, middle of chain)  (periplasm)
   Genes: WP_092494703.1 or WP_092494704.1 or WP_092495442.1 or WP_092496221.1 or WP_092498361.1

25. Murein lytic transglycosylase (murein3p3p) (periplasm) (MLTGY3pp)
   Two linked disacharide tripeptide murein units (uncrosslinked, middle of chain) → 2 N-Acetyl-D-glucosamine(anhydrous)N-Acetylmuramyl-tripeptide  (periplasm)
   Genes: WP_092495893.1 or WP_092496308.1 or WP_092497507.1 or WP_092499298.1

26. N-Acetyl-D-glucosamine(anhydrous)N-Acetylmuramyl-tripeptide amidase (periplasm) (AGM3PApp)
   N-Acetyl-D-glucosamine(anhydrous)N-Acetylmuramyl-tripeptide + H2O → L-alanine-D-glutamate-meso-2,6-diaminoheptanedioate + N-Acetyl-D-glucosamine(anhydrous)N-Acetylmuramic acid  (periplasm)
   Genes: WP_092495445.1 or WP_092498177.1

27. GlcNAc-anhMurNAc tripeptide transport in via proton symport (periplasm) (AGM3Pt2pp)
   N-Acetyl-D-glucosamine(anhydrous)N-Acetylmuramyl-tripeptide [periplasm] + H+ [periplasm] → N-Acetyl-D-glucosamine(anhydrous)N-Acetylmuramyl-tripeptide [cytosol] + H+ [cytosol]

28. Murein L,D-endopeptidase (murein5px3p) (periplasm) (MLDEP2pp)
   H2O + Two disacharide linked murein units, pentapeptide corsslinked tripeptide (A2pm->A2pm) (middle of chain) → Two linked disacharide pentapeptide and tripeptide murein units (uncrosslinked, middle of chain)  (periplasm)
   Genes: WP_092494703.1 or WP_092494704.1 or WP_092495442.1 or WP_092496221.1 or WP_092498361.1

29. Murein lytic transglycosylase (murein4p3p) (periplasm) (MLTGY2pp)
   Two linked disacharide tetrapeptide and tripeptide murein units (uncrosslinked, middle of chain) → N-Acetyl-D-glucosamine(anhydrous)N-Acetylmuramyl-tripeptide + N-Acetyl-D-glucosamine(anhydrous)N-Acetylmuramyl-tetrapeptide  (periplasm)
   Genes: WP_092495893.1 or WP_092496308.1 or WP_092497507.1 or WP_092499298.1

Genes: WP_092495631.1, WP_092495634.1, WP_092495815.1, WP_092496392.1, WP_092496626.1, WP_092495819.1, WP_092499382.1, WP_092496065.1, WP_092498177.1, WP_092495445.1, WP_092495403.1, WP_092495952.1, WP_092495617.1, WP_092496357.1, WP_092494703.1, WP_092494704.1, WP_092495442.1, WP_092496221.1, WP_092498361.1, WP_092495893.1, WP_092496308.1, WP_092497507.1, WP_092499298.1